Organism: Zea mays
Source: MapMan bin assignment (MapMan store resource 537)

Genes assigned to this bin (1):
- LOC100282987 (XPG I-region family protein)

MapMan bin: Cell division > meiotic recombination > meiotic crossover > class II interference-insensitive crossover pathway > Holliday junction resolvase (SEND1)
Identifier: 13.3.5.2.4
Parent bin: Cell division > meiotic recombination > meiotic crossover > class II interference-insensitive crossover pathway
